Ribosome - Hartmannibacter diazotrophicus
KEGG pathway hdi03010
Organism: Hartmannibacter diazotrophicus (Prokaryotes > Bacteria > Alphaproteobacteria > Hartmannibacter)
The steps and any description are KEGG's general ones. This genome's genes are matched to them by orthology.
Class: Genetic Information Processing > Translation

## Genes
* HDIA_R003: 16S ribosomal RNA [K01977]
* HDIA_R006: 16S ribosomal RNA [K01977]
* HDIA_R002: 23S ribosomal RNA [K01980]
* HDIA_R005: 23S ribosomal RNA [K01980]
* HDIA_R001: 5S ribosomal RNA [K01985]
* HDIA_R004: 5S ribosomal RNA [K01985]
* rpsA (HDIA_4585): 30S ribosomal protein S1 [K02945]
* rpsB (HDIA_1394): 30S ribosomal protein S2 [K02967]
* rpsC (HDIA_2526): 30S ribosomal protein S3 [K02982]
* rpsD (HDIA_2584): 30S ribosomal protein S4 [K02986]
* rpsE (HDIA_2515): 30S ribosomal protein S5 [K02988]
* rpsF (HDIA_1815): 30S ribosomal protein S6 [K02990]
* rpsG (HDIA_2536): 30S ribosomal protein S7 [K02992]
* rpsH (HDIA_2518): 30S ribosomal protein S8 [K02994]
* rpsI (HDIA_2457): 30S ribosomal protein S9 [K02996]
* rpsJ (HDIA_2533): 30S ribosomal protein S10 [K02946]
* rpsK (HDIA_2509): 30S ribosomal protein S11 [K02948]
* rpsL (HDIA_2537): 30S ribosomal protein S12 [K02950]
* rpsM (HDIA_2510): 30S ribosomal protein S11 [K02952]
* rpsN (HDIA_2519): 30S ribosomal protein S14 [K02954]
* rpsO (HDIA_4678): 30S ribosomal protein S15 [K02956]
* rpsP (HDIA_4003): 30S ribosomal protein S16 [K02959]
* rpsQ (HDIA_2523): 30S ribosomal protein S17 [K02961]
* rpsR (HDIA_1814): 30S ribosomal protein S18 [K02963]
* rpsS (HDIA_2528): 30S ribosomal protein S19 [K02965]
* rpsT (HDIA_4867): 30S ribosomal protein S20 [K02968]
* rpsU (HDIA_3668): 30S ribosomal protein S21 [K02970]
* rplA (HDIA_1505): 50S ribosomal protein L1 [K02863]
* rplB (HDIA_2529): 50S ribosomal protein L2 [K02886]
* rplC (HDIA_2532): 50S ribosomal protein L3 [K02906]
* rplD (HDIA_2531): 50S ribosomal protein L4 [K02926]
* rplE (HDIA_2520): 50S ribosomal protein L5 [K02931]
* rplF (HDIA_2517): 50S ribosomal protein L6 [K02933]
* rplI (HDIA_1812): 50S ribosomal protein L9 [K02939]
* rplJ (HDIA_1506): 50S ribosomal protein L10 [K02864]
* rplK (HDIA_1504): 50S ribosomal protein L11 [K02867]
* rplL (HDIA_1507): 50S ribosomal protein L7/L12 [K02935]
* rplM (HDIA_2458): 50S ribosomal protein L13 [K02871]
* rplN (HDIA_2522): 50S ribosomal protein L14 [K02874]
* rplO (HDIA_2513): 50S ribosomal protein L15 [K02876]
* rplP (HDIA_2525): 50S ribosomal protein L16 [K02878]
* rplQ (HDIA_2507): 50S ribosomal protein L17 [K02879]
* rplR (HDIA_2516): 50S ribosomal protein L18 [K02881]
* rplS (HDIA_4008): 50S ribosomal protein L19 [K02884]
* rplT (HDIA_0603): 50S ribosomal protein L20 [K02887]
* rplU (HDIA_4041): 50S ribosomal protein L21 [K02888]
* rplV (HDIA_2527): 50S ribosomal protein L22 [K02890]
* rplW (HDIA_2530): 50S ribosomal protein L23 [K02892]
* rplX (HDIA_2521): 50S ribosomal protein L24 [K02895]
* rplY (HDIA_3528): General stress protein CTC [K02897]
* rpmA (HDIA_4042): 50S ribosomal protein L27 [K02899]
* rpmB (HDIA_4328): 50S ribosomal protein L28 [K02902]
* rpmC (HDIA_2524): 50S ribosomal protein L29 [K02904]
* rpmD (HDIA_2514): 50S ribosomal protein L30 [K02907]
* HDIA_3649: 50S ribosomal protein L31 [K02909]
* rpmF (HDIA_0268): 50S ribosomal protein L32 [K02911]
* rpmG (HDIA_2057): 50S ribosomal protein L33 [K02913]
* rpmH (HDIA_0521): 50S ribosomal protein L34 [K02914]
* rpmI (HDIA_0604): 50S ribosomal protein L35 [K02916]
* rpmJ (HDIA_3691): 50S ribosomal protein L36 [K02919]
